Regulon: Lj2g3v1890910 targets
Species: Lotus japonicus
Database: PlantRegMap
Method: promoter scan with the factor's binding motif, no further support

Genes with the motif in their promoter (1462):
Lj3g3v0423860, Lj4g3v1388230, Lj5g3v0931420, Lj4g3v1881150, Lj2g3v3338970, Lj0g3v0252259, Lj2g3v0039320, Lj4g3v1303720, Lj2g3v1984600, Lj5g3v2258420, Lj0g3v0056839, Lj6g3v0393220, Lj0g3v0075789, Lj4g3v1213500, Lj6g3v0802300, Lj0g3v0035569, Lj5g3v1699040, Lj5g3v0710970, Lj1g3v1382040, Lj5g3v0103670, Lj1g3v1303690, Lj3g3v2809110, Lj1g3v2140860, Lj2g3v1649160, Lj3g3v0563890,
Lj0g3v0039039, Lj6g3v1018440, Lj2g3v1277680, Lj4g3v0484780, Lj0g3v0193989, Lj4g3v1201960, Lj5g3v0900850, Lj0g3v0213249, Lj5g3v0900670, Lj3g3v2809100, Lj4g3v0338410, Lj0g3v0085259, Lj3g3v0797420, Lj3g3v3312880, Lj4g3v2820070, Lj1g3v1060460, Lj4g3v2176080, Lj0g3v0129439, Lj4g3v0473180, Lj0g3v0160609, Lj1g3v3975840, Lj0g3v0191649, Lj1g3v4717300, Lj2g3v0636020, Lj0g3v0288369,
Lj2g3v1467800, Lj0g3v0023159, Lj0g3v0119259, Lj1g3v0786100, Lj0g3v0152979, Lj3g3v0966070, Lj2g3v2365750, Lj2g3v2089510, Lj0g3v0184549, Lj1g3v0593470, Lj1g3v2883900, Lj2g3v1647690, Lj1g3v3477160, Lj3g3v2043280, Lj0g3v0285409, Lj3g3v2315520, Lj0g3v0073579, Lj0g3v0149519, Lj1g3v4764270, Lj0g3v0074429, Lj0g3v0237049, Lj3g3v1680440, Lj1g3v0705330, Lj5g3v0670160, Lj1g3v4226840,
Lj1g3v5021070, Lj0g3v0275349, Lj1g3v3268860, Lj0g3v0109879, Lj0g3v0194429, Lj1g3v3902440, Lj2g3v3337810, Lj5g3v1014620, Lj2g3v1058180, Lj5g3v0471390, Lj0g3v0125779, Lj0g3v0201929, Lj1g3v4289010, Lj5g3v0035310, Lj0g3v0283489, Lj1g3v3330560, Lj5g3v2234520, Lj1g3v4551150, Lj1g3v3356580, Lj2g3v3106140, Lj1g3v0638710, Lj5g3v0507990, Lj0g3v0108499, Lj2g3v1349260, Lj3g3v2886980,
Lj6g3v0936940, Lj1g3v0415160, Lj4g3v1073560, Lj0g3v0044089, Lj1g3v3466000, Lj4g3v3002770, Lj0g3v0032869, Lj6g3v1319720, Lj1g3v3116350, Lj0g3v0199229, Lj4g3v1107640, Lj0g3v0185259, Lj3g3v3188500, Lj6g3v0936980, Lj0g3v0178369, Lj3g3v0302750, Lj5g3v2166110, Lj5g3v2302870, Lj5g3v2166120, Lj4g3v2140020, Lj1g3v0913110, Lj5g3v0875550, Lj2g3v2986040, Lj2g3v1734650, Lj0g3v0120739,
Lj2g3v1338980, Lj0g3v0133599, Lj1g3v4955340, Lj2g3v1338990, Lj0g3v0107069, Lj6g3v1065670, Lj2g3v1903290, Lj1g3v4156070, Lj5g3v0165520, Lj4g3v1090550, Lj1g3v2140850, Lj0g3v0033789, Lj1g3v0873000, Lj1g3v5034570, Lj1g3v4289000, Lj1g3v3354110, Lj0g3v0097709, Lj5g3v1548880, Lj0g3v0142379, Lj0g3v0114289, Lj1g3v3040480, Lj3g3v0423840, Lj0g3v0198619, Lj5g3v0875760, Lj3g3v0951050,
Lj3g3v0598490, Lj5g3v2217220, Lj2g3v3007440, Lj0g3v0063869, Lj0g3v0009239, Lj4g3v2731630, Lj4g3v3098130, Lj3g3v0937960, Lj0g3v0258559, Lj6g3v0029980, Lj0g3v0089259, Lj0g3v0039129, Lj0g3v0262729, Lj1g3v4238000, Lj2g3v1378670, Lj0g3v0046729, Lj5g3v0746870, Lj1g3v2096170, Lj0g3v0252559, Lj6g3v2192190, Lj5g3v0508070, Lj4g3v0484810, Lj4g3v0120380, Lj5g3v0196860, Lj0g3v0057689,
Lj3g3v2315510, Lj3g3v0938050, Lj0g3v0067059, Lj3g3v1411760, Lj3g3v3527140, Lj2g3v2003030, Lj1g3v3328940, Lj2g3v2001870, Lj0g3v0111229, Lj0g3v0184049, Lj3g3v0827210, Lj0g3v0225139, Lj3g3v0275770, Lj0g3v0136019, Lj0g3v0113509, Lj2g3v2661610, Lj1g3v2582270, Lj5g3v1538680, Lj0g3v0288149, Lj2g3v1378680, Lj4g3v1333370, Lj0g3v0135319, Lj3g3v2888360, Lj0g3v0017429, Lj3g3v2027090,
Lj0g3v0161449, Lj0g3v0199459, Lj3g3v0478190, Lj4g3v3114710, Lj2g3v2702320, Lj3g3v0965610, Lj3g3v1983620, Lj0g3v0056009, Lj5g3v1533550, Lj4g3v0153790, Lj1g3v3621630, Lj0g3v0152939, Lj5g3v0816340, Lj3g3v2645590, Lj0g3v0238319, Lj1g3v4565020, Lj2g3v2878380, Lj1g3v3381240, Lj1g3v1289060, Lj4g3v2215170, Lj5g3v1014990, Lj2g3v3339260, Lj4g3v2151430, Lj6g3v0727850, Lj3g3v0115900,
Lj5g3v0963180, Lj1g3v2965840, Lj3g3v1953420, Lj0g3v0014159, Lj0g3v0073409, Lj1g3v3354100, Lj0g3v0016309, Lj0g3v0079219, Lj6g3v0933460, Lj0g3v0280719, Lj0g3v0253999, Lj6g3v0575010, Lj0g3v0158659, Lj0g3v0054499, Lj4g3v0877640, Lj5g3v1131820, Lj2g3v2002380, Lj2g3v1613100, Lj1g3v0984240, Lj5g3v2045080, Lj1g3v1548800, Lj4g3v1334730, Lj1g3v1078940, Lj0g3v0193739, Lj6g3v1333100,
Lj4g3v1034370, Lj6g3v0778650, Lj3g3v0429330, Lj1g3v4790820, Lj0g3v0109609, Lj1g3v3948200, Lj5g3v0529230, Lj3g3v0040860, Lj0g3v0198179, Lj5g3v0868180, Lj2g3v1090840, Lj4g3v0485130, Lj5g3v1156330, Lj4g3v1910930, Lj0g3v0016099, Lj3g3v0488440, Lj0g3v0234029, Lj1g3v0627680, Lj1g3v3580450, Lj4g3v0573940, Lj4g3v2363100, Lj0g3v0010989, Lj0g3v0127769, Lj2g3v0704970, Lj6g3v1915820,
Lj4g3v1896560, Lj2g3v0523460, Lj5g3v0769390, Lj0g3v0227229, Lj0g3v0258829, Lj1g3v2023020, Lj0g3v0095469, Lj4g3v0166250, Lj1g3v0395840, Lj3g3v1507250, Lj0g3v0048899, Lj1g3v4575230, Lj2g3v2002950, Lj0g3v0264459, Lj3g3v1907650, Lj1g3v0317960, Lj0g3v0078509, Lj5g3v0614440, Lj2g3v2971710, Lj4g3v3099250, Lj0g3v0130659, Lj3g3v3476790, Lj0g3v0189739, Lj6g3v1752900, Lj0g3v0187909,
Lj3g3v0718530, Lj0g3v0184699, Lj5g3v0769360, Lj4g3v2845120, Lj5g3v1015010, Lj2g3v0620880, Lj0g3v0248289, Lj1g3v0268890, Lj4g3v0353440, Lj0g3v0170629, Lj4g3v0451160, Lj5g3v1794700, Lj0g3v0010969, Lj0g3v0125489, Lj5g3v0081970, Lj1g3v5062610, Lj0g3v0109079, Lj0g3v0032979, Lj4g3v0484840, Lj0g3v0127779, Lj3g3v2623510, Lj5g3v1341940, Lj3g3v1993740, Lj5g3v1262950, Lj0g3v0037489,
Lj1g3v4692880, Lj2g3v2904720, Lj0g3v0173959, Lj0g3v0175479, Lj5g3v0878230, Lj2g3v0934040, Lj4g3v0424260, Lj1g3v1732430, Lj2g3v1106450, Lj3g3v0718350, Lj4g3v0409530, Lj0g3v0046799, Lj0g3v0269689, Lj0g3v0161289, Lj0g3v0015969, Lj4g3v2704750, Lj0g3v0055289, Lj1g3v2253670, Lj2g3v2414770, Lj6g3v2017630, Lj2g3v0561170, Lj0g3v0123909, Lj4g3v2376220, Lj1g3v1598120, Lj0g3v0003739,
Lj0g3v0235079, Lj4g3v2375030, Lj1g3v4080580, Lj0g3v0273939, Lj0g3v0198569, Lj0g3v0156959, Lj4g3v1202080, Lj1g3v2625910, Lj1g3v1526050, Lj0g3v0204119, Lj0g3v0087379, Lj0g3v0039699, Lj3g3v2317910, Lj0g3v0217239, Lj0g3v0265349, Lj3g3v0965850, Lj6g3v1707180, Lj4g3v1140640, Lj4g3v1154410, Lj1g3v3594930, Lj0g3v0250649, Lj0g3v0109599, Lj3g3v0618140, Lj2g3v1659640, Lj0g3v0188499,
Lj2g3v2902380, Lj0g3v0238339, Lj4g3v0975430, Lj1g3v3329320, Lj0g3v0095479, Lj1g3v3218140, Lj5g3v0614980, Lj0g3v0147709, Lj1g3v3102640, Lj1g3v3328810, Lj4g3v1972090, Lj0g3v0022439, Lj0g3v0023669, Lj0g3v0283389, Lj5g3v0712260, Lj3g3v1855690, Lj3g3v1475650, Lj5g3v1950960, Lj2g3v0632130, Lj4g3v1333390, Lj3g3v0424010, Lj0g3v0154979, Lj1g3v4328830, Lj5g3v0104700, Lj4g3v0484870,
Lj6g3v2272120, Lj4g3v0985590, Lj0g3v0018089, Lj1g3v0131210, Lj5g3v0035390, Lj5g3v0670020, Lj5g3v0510940, Lj5g3v1796880, Lj1g3v0416230, Lj0g3v0189049, Lj6g3v1995810, Lj4g3v1632020, Lj0g3v0242939, Lj3g3v1101540, Lj0g3v0010099, Lj0g3v0192119, Lj0g3v0100759, Lj0g3v0065809, Lj2g3v0582820, Lj5g3v2302880, Lj0g3v0222279, Lj0g3v0201809, Lj0g3v0163369, Lj4g3v0680900, Lj0g3v0192659,
Lj1g3v4830470, Lj3g3v3375900, Lj1g3v0982020, Lj3g3v0565020, Lj5g3v0769370, Lj4g3v1217170, Lj1g3v1767770, Lj0g3v0003489, Lj1g3v4830330, Lj0g3v0023719, Lj0g3v0069719, Lj1g3v3329860, Lj0g3v0079109, Lj0g3v0153849, Lj4g3v0484960, Lj0g3v0219469, Lj2g3v0091210, Lj4g3v1118420, Lj4g3v2172550, Lj1g3v4714110, Lj1g3v4093540, Lj0g3v0249119, Lj0g3v0096849, Lj0g3v0132999, Lj0g3v0262059,
Lj0g3v0285889, Lj0g3v0099499, Lj3g3v1297370, Lj2g3v0371710, Lj0g3v0039339, Lj0g3v0005799, Lj1g3v3438860, Lj1g3v4528360, Lj0g3v0018659, Lj4g3v0507990, Lj0g3v0239519, Lj2g3v0581810, Lj0g3v0231419, Lj4g3v2408470, Lj0g3v0146399, Lj5g3v2288910, Lj1g3v4551140, Lj3g3v1953480, Lj0g3v0192529, Lj0g3v0139359, Lj1g3v0411370, Lj0g3v0184539, Lj4g3v0962290, Lj0g3v0013409, Lj4g3v1748290,
Lj2g3v1965100, Lj2g3v0632660, Lj0g3v0212229, Lj0g3v0182119, Lj0g3v0233939, Lj0g3v0017889, Lj4g3v0282370, Lj0g3v0213609, Lj2g3v1984610, Lj4g3v0685290, Lj3g3v2318310, Lj1g3v0270430, Lj1g3v0317970, Lj0g3v0256799, Lj5g3v0931500, Lj5g3v1514670, Lj0g3v0175409, Lj6g3v0773850, Lj0g3v0107749, Lj5g3v0308460, Lj4g3v0548760, Lj3g3v1770610, Lj5g3v0627050, Lj0g3v0177979, Lj2g3v2900130,
Lj2g3v2647190, Lj0g3v0000049, Lj0g3v0017589, Lj4g3v3099440, Lj0g3v0158809, Lj4g3v2363090, Lj1g3v3041520, Lj0g3v0272399, Lj4g3v2263910, Lj2g3v0039310, Lj4g3v0877580, Lj3g3v0428850, Lj5g3v2147060, Lj3g3v3281690, Lj0g3v0118729, Lj0g3v0210339, Lj0g3v0286619, Lj1g3v2063190, Lj2g3v2017650, Lj4g3v2093810, Lj4g3v0336020, Lj0g3v0011049, Lj0g3v0131569, Lj3g3v1855790, Lj0g3v0015729,
Lj2g3v0360210, Lj4g3v1880940, Lj2g3v2017640, Lj2g3v1574130, Lj2g3v2985990, Lj1g3v3834050, Lj5g3v0616270, Lj0g3v0146179, Lj0g3v0023679, Lj3g3v2996100, Lj1g3v3975860, Lj0g3v0277589, Lj3g3v0765910, Lj3g3v3639410, Lj6g3v1691200, Lj0g3v0229319, Lj0g3v0279599, Lj3g3v2236830, Lj0g3v0024149, Lj2g3v1965110, Lj0g3v0139079, Lj5g3v0614450, Lj1g3v2512620, Lj0g3v0215119, Lj0g3v0057089,
Lj0g3v0189119, Lj0g3v0164289, Lj3g3v0744660, Lj1g3v3370940, Lj0g3v0284329, Lj2g3v0766620, Lj0g3v0049229, Lj0g3v0057709, Lj6g3v0727860, Lj2g3v2002640, Lj6g3v2271040, Lj2g3v3413380, Lj1g3v1820920, Lj4g3v1108250, Lj2g3v1172520, Lj1g3v1147610, Lj0g3v0130049, Lj0g3v0133539, Lj3g3v0826130, Lj0g3v0092239, Lj1g3v4955240, Lj3g3v2576540, Lj3g3v2575760, Lj0g3v0228449, Lj2g3v1378760,
Lj4g3v1330160, Lj1g3v0604870, Lj1g3v2095720, Lj0g3v0235049, Lj5g3v0780780, Lj3g3v0044260, Lj0g3v0147489, Lj5g3v0540000, Lj0g3v0140839, Lj0g3v0034079, Lj0g3v0275849, Lj0g3v0000059, Lj2g3v2794530, Lj5g3v1605680, Lj4g3v0962220, Lj6g3v0521750, Lj0g3v0089249, Lj0g3v0272449, Lj5g3v0433520, Lj3g3v0966510, Lj1g3v2581150, Lj3g3v1983550, Lj2g3v1019930, Lj0g3v0175129, Lj0g3v0273439,
Lj4g3v2881950, Lj1g3v4717350, Lj5g3v0670250, Lj2g3v2702330, Lj0g3v0015129, Lj1g3v2370100, Lj0g3v0009249, Lj2g3v1437120, Lj0g3v0276289, Lj0g3v0034659, Lj3g3v3639800, Lj5g3v2013560, Lj6g3v1270770, Lj2g3v1339000, Lj4g3v0934540, Lj0g3v0121779, Lj4g3v2731570.2, Lj0g3v0162139, Lj4g3v1632030, Lj0g3v0204429, Lj1g3v3542700, Lj1g3v0414780, Lj1g3v5020780, Lj0g3v0271529, Lj1g3v2996640,
Lj2g3v0764320, Lj6g3v0326410, Lj0g3v0230509, Lj3g3v0755150, Lj2g3v0226940, Lj1g3v4069200, Lj0g3v0077539, Lj5g3v1014920, Lj0g3v0086299, Lj1g3v4931780, Lj0g3v0083369, Lj4g3v1089380, Lj1g3v3021070, Lj2g3v1338960, Lj2g3v0754310, Lj4g3v2093710, Lj2g3v1659470, Lj3g3v1918750, Lj1g3v1787430, Lj0g3v0184079, Lj5g3v1015030, Lj0g3v0039779, Lj1g3v3556870, Lj1g3v2155560, Lj0g3v0070879,
Lj3g3v3154020, Lj1g3v3116570, Lj1g3v1733490, Lj4g3v0877630, Lj1g3v4578630, Lj0g3v0110919, Lj0g3v0089619, Lj1g3v3768310, Lj1g3v1091330, Lj6g3v1239590, Lj3g3v0595280, Lj0g3v0013299, Lj3g3v2921020, Lj4g3v0620510, Lj1g3v3182440, Lj0g3v0215509, Lj0g3v0083939, Lj6g3v0936930, Lj0g3v0196379, Lj0g3v0077199, Lj3g3v2027080, Lj0g3v0229909, Lj6g3v0521740, Lj1g3v2922670, Lj0g3v0165079,
Lj0g3v0087389, Lj2g3v0156840, Lj3g3v1101590, Lj3g3v3033250, Lj0g3v0097699, Lj3g3v1049020, Lj1g3v2093270, Lj6g3v1065890, Lj1g3v4806320, Lj0g3v0145369, Lj5g3v0845660, Lj0g3v0112369, Lj0g3v0275039, Lj1g3v5060820, Lj0g3v0000329, Lj4g3v2093590, Lj6g3v2275020, Lj3g3v0257330, Lj4g3v1287330, Lj4g3v2375040, Lj1g3v2313050, Lj5g3v0510750, Lj0g3v0072229, Lj4g3v2576100, Lj0g3v0228129,
Lj6g3v0575040, Lj0g3v0263209, Lj0g3v0040579, Lj1g3v2313040, Lj1g3v2513730, Lj1g3v1183590, Lj5g3v2046070, Lj4g3v0269750, Lj1g3v3704960, Lj2g3v1816230, Lj3g3v0681730, Lj0g3v0191989, Lj3g3v2921110, Lj4g3v2366270.2, Lj0g3v0284569, Lj6g3v0933450, Lj0g3v0185919, Lj2g3v1691060, Lj4g3v3061530, Lj0g3v0023119, Lj5g3v1129500, Lj0g3v0002469, Lj1g3v2897310, Lj4g3v0973390, Lj2g3v0766460,
Lj4g3v0338470, Lj4g3v1034360, Lj0g3v0150609, Lj1g3v3834350, Lj0g3v0180959, Lj1g3v1810090, Lj1g3v4047170, Lj1g3v0263090, Lj1g3v4419910, Lj4g3v1720900, Lj1g3v4551300, Lj3g3v2315220, Lj2g3v1172630, Lj0g3v0189719, Lj3g3v2666520, Lj0g3v0218169, Lj4g3v0098330, Lj0g3v0166979, Lj1g3v2063050, Lj4g3v2604710, Lj0g3v0214889, Lj2g3v2522130, Lj1g3v0514150, Lj0g3v0224589, Lj1g3v2184220,
Lj3g3v3336330, Lj4g3v0770910, Lj0g3v0253199, Lj5g3v0641490, Lj4g3v1108230, Lj6g3v1216250, Lj1g3v1560190, Lj2g3v0921550, Lj2g3v3007580, Lj0g3v0016089, Lj0g3v0276999, Lj5g3v2277390, Lj4g3v0210350, Lj1g3v2315270, Lj4g3v2137050, Lj6g3v1088870, Lj3g3v0236230, Lj4g3v0109470, Lj6g3v2218500, Lj4g3v2092580, Lj6g3v0029930, Lj4g3v0486320, Lj3g3v0824900, Lj2g3v1437110, Lj4g3v1316100,
Lj6g3v1752980, Lj3g3v0275790, Lj5g3v2147200, Lj4g3v0119930, Lj2g3v0704960, Lj3g3v0236220, Lj4g3v3060300, Lj1g3v4790800, Lj0g3v0041149, Lj4g3v3114110, Lj0g3v0143619, Lj2g3v1438500, Lj0g3v0283879, Lj0g3v0180929, Lj6g3v1314080, Lj2g3v3339330, Lj3g3v0429260, Lj0g3v0273619, Lj2g3v1080700, Lj0g3v0139349, Lj1g3v4447020, Lj6g3v0523990, Lj0g3v0274969, Lj1g3v4862660, Lj0g3v0056169,
Lj0g3v0254089, Lj1g3v4317600, Lj1g3v4159140, Lj2g3v0907510, Lj4g3v3002760, Lj2g3v2794550, Lj0g3v0219989, Lj0g3v0167759, Lj1g3v4763610, Lj0g3v0211329, Lj4g3v1684360, Lj1g3v4865430, Lj1g3v1387050, Lj1g3v2093400, Lj3g3v1789090, Lj0g3v0185879, Lj0g3v0006119, Lj6g3v0777540, Lj0g3v0276489, Lj0g3v0229919, Lj4g3v1316200, Lj1g3v4327770, Lj3g3v3752010, Lj0g3v0071879, Lj4g3v2367350,
Lj0g3v0131799, Lj4g3v0683970, Lj1g3v4765230, Lj4g3v0770900, Lj5g3v1601820, Lj2g3v1414980, Lj2g3v3302430, Lj0g3v0196669, Lj0g3v0209769, Lj2g3v3163980, Lj3g3v2887070, Lj3g3v1407340, Lj4g3v0331610, Lj4g3v0450340, Lj5g3v0841280, Lj6g3v0773860, Lj0g3v0195459, Lj1g3v2580800, Lj5g3v0087250, Lj0g3v0232559, Lj5g3v1913760, Lj4g3v1881800, Lj2g3v1659260, Lj1g3v4317620, Lj1g3v3975820,
Lj1g3v3642150, Lj3g3v3751940, Lj4g3v2641060, Lj5g3v1341920, Lj1g3v1786020, Lj3g3v1128880, Lj4g3v0668280, Lj0g3v0249629, Lj0g3v0073459, Lj2g3v0550030, Lj0g3v0156039, Lj1g3v0415680, Lj0g3v0002819, Lj0g3v0219899, Lj5g3v0890560, Lj0g3v0045029, Lj0g3v0124809, Lj1g3v4107100, Lj5g3v1774570, Lj6g3v1752920, Lj4g3v3127450, Lj1g3v2253660, Lj0g3v0263189, Lj6g3v1211760, Lj2g3v2017340,
Lj1g3v4515900, Lj1g3v4288990, Lj5g3v2259670, Lj0g3v0249329, Lj4g3v0484860, Lj2g3v0878960, Lj0g3v0041219, Lj6g3v2017490, Lj0g3v0044629, Lj1g3v2065420, Lj0g3v0111899, Lj1g3v2953720, Lj4g3v0282380, Lj1g3v0318750, Lj1g3v0016640, Lj0g3v0184709, Lj1g3v3642120, Lj0g3v0079099, Lj0g3v0141219, Lj5g3v1889400, Lj4g3v0462510, Lj6g3v1259700, Lj1g3v4696540, Lj0g3v0095699, Lj6g3v1918180,
Lj5g3v0615460, Lj0g3v0060769, Lj5g3v2298240, Lj3g3v0797410, Lj1g3v1207820, Lj3g3v3465510, Lj2g3v1648050, Lj3g3v0424160, Lj0g3v0190629, Lj1g3v1786180, Lj1g3v3091530, Lj0g3v0173579, Lj1g3v3040490, Lj2g3v2532260, Lj1g3v3329590, Lj1g3v2095700, Lj6g3v1077550, Lj1g3v4058580, Lj0g3v0112409, Lj0g3v0241979, Lj6g3v0437410, Lj0g3v0270059, Lj0g3v0169289, Lj1g3v0244500, Lj4g3v1823550,
Lj3g3v3701240, Lj0g3v0041619, Lj1g3v1148630, Lj0g3v0003799, Lj0g3v0287809, Lj0g3v0130429, Lj6g3v1450720, Lj3g3v2995820, Lj2g3v0777130, Lj5g3v0941890, Lj0g3v0148509, Lj5g3v0615240, Lj2g3v3261170, Lj0g3v0177219, Lj0g3v0237289, Lj0g3v0073499, Lj3g3v3363470, Lj0g3v0036119, Lj3g3v2576140, Lj0g3v0015679, Lj2g3v1467930, Lj0g3v0275009, Lj0g3v0167509, Lj4g3v1833570, Lj4g3v1333090,
Lj1g3v4576290, Lj0g3v0200959, Lj4g3v1091720, Lj1g3v0003100, Lj4g3v1880460, Lj0g3v0063969, Lj0g3v0113419, Lj4g3v1286180, Lj5g3v0962230, Lj0g3v0043689, Lj3g3v1760540, Lj5g3v1697360, Lj0g3v0046809, Lj0g3v0237469, Lj5g3v1949730, Lj5g3v1497870, Lj0g3v0270889, Lj2g3v0914340, Lj0g3v0267209, Lj3g3v1591650, Lj5g3v0105860, Lj0g3v0066379, Lj6g3v0777420, Lj0g3v0140199, Lj4g3v2267470,
Lj0g3v0067859, Lj2g3v1102980, Lj3g3v1770600, Lj3g3v1953350, Lj2g3v0636280, Lj4g3v0472940, Lj6g3v1481360, Lj3g3v0548490, Lj4g3v1202260, Lj1g3v3644330, Lj4g3v0484760, Lj5g3v0433740, Lj0g3v0117729, Lj0g3v0169889, Lj0g3v0140349, Lj0g3v0151839, Lj0g3v0141339, Lj0g3v0021979, Lj0g3v0111709, Lj5g3v0255580, Lj0g3v0139069, Lj5g3v0747250, Lj0g3v0038109, Lj2g3v2001880, Lj0g3v0194739,
Lj5g3v1498100, Lj0g3v0202109, Lj1g3v4289080, Lj0g3v0042039, Lj1g3v2036330, Lj4g3v1073550, Lj1g3v3975040, Lj0g3v0173809, Lj2g3v2647230, Lj6g3v1602960, Lj2g3v2902500, Lj3g3v1407370, Lj1g3v0180960, Lj1g3v4059190, Lj0g3v0135159, Lj5g3v1666260, Lj5g3v0510760, Lj4g3v1316230, Lj1g3v3975850, Lj1g3v1767760, Lj0g3v0186639, Lj1g3v0318350, Lj0g3v0163739, Lj4g3v1140630, Lj2g3v1659250,
Lj5g3v1774850, Lj6g3v2006050, Lj5g3v0706520, Lj0g3v0069739, Lj3g3v2925240, Lj2g3v3362940, Lj1g3v1501540, Lj0g3v0085929, Lj0g3v0144259, Lj2g3v1989180, Lj1g3v1078930, Lj1g3v0114200, Lj5g3v2063150, Lj0g3v0148589, Lj3g3v2318240, Lj4g3v1273560, Lj1g3v4862850, Lj5g3v0868350, Lj0g3v0152309, Lj3g3v0935540, Lj5g3v1207900, Lj5g3v0769350, Lj0g3v0110619, Lj1g3v4763580, Lj2g3v0808910,
Lj0g3v0174199, Lj1g3v3642110, Lj5g3v0976200, Lj3g3v0129260, Lj3g3v2576220, Lj4g3v2267460, Lj1g3v1932490, Lj1g3v2940670, Lj6g3v0933440, Lj1g3v4203420, Lj0g3v0237399, Lj0g3v0245309, Lj0g3v0261949, Lj0g3v0017629, Lj0g3v0207969, Lj1g3v4154900, Lj0g3v0082239, Lj0g3v0121769, Lj0g3v0173899, Lj0g3v0198169, Lj3g3v1340420, Lj5g3v2297940, Lj5g3v0526580, Lj1g3v2295240, Lj6g3v0433980,
Lj3g3v0306860, Lj0g3v0121789, Lj4g3v0620200, Lj5g3v1176720, Lj4g3v0338000, Lj5g3v1187050, Lj1g3v0984110, Lj0g3v0010189, Lj0g3v0148329, Lj2g3v0360220, Lj6g3v0634160, Lj5g3v2013590, Lj6g3v2275110, Lj2g3v0777240, Lj1g3v3182470, Lj0g3v0189749, Lj1g3v1060470, Lj1g3v0318740, Lj2g3v3086510, Lj6g3v2271030, Lj5g3v1605670, Lj0g3v0023169, Lj5g3v0539950, Lj4g3v2135000, Lj1g3v2965850,
Lj2g3v0777260, Lj4g3v0282360, Lj0g3v0285429, Lj5g3v0471380, Lj1g3v3063970, Lj5g3v0866910, Lj2g3v1252720, Lj4g3v2917540, Lj0g3v0210939, Lj0g3v0096329, Lj0g3v0057079, Lj2g3v3319300, Lj5g3v0670240, Lj1g3v0416410, Lj0g3v0119809, Lj3g3v2693520, Lj4g3v0620770, Lj0g3v0257799, Lj5g3v1176780, Lj4g3v0120400, Lj3g3v0488430, Lj5g3v1145140, Lj2g3v0782680, Lj1g3v3444280, Lj3g3v2810110,
Lj0g3v0148169, Lj3g3v0755660, Lj0g3v0036249, Lj3g3v0549670, Lj4g3v0877670, Lj0g3v0192839, Lj4g3v1212340, Lj2g3v1014230, Lj1g3v2315260, Lj1g3v3381270, Lj0g3v0011029, Lj0g3v0023139, Lj5g3v0586580, Lj0g3v0076179, Lj5g3v0483820, Lj1g3v0984540, Lj2g3v0136410, Lj1g3v2557420, Lj5g3v0109810, Lj0g3v0283919, Lj0g3v0188129, Lj5g3v0963200, Lj4g3v2192550, Lj5g3v2112270, Lj0g3v0049979,
Lj2g3v3058550, Lj2g3v1437160, Lj1g3v1386570, Lj2g3v1024230, Lj4g3v1034350, Lj3g3v0338990, Lj3g3v1789080, Lj1g3v3328970, Lj1g3v2253650, Lj1g3v1966220, Lj0g3v0181999, Lj1g3v2082100, Lj1g3v3642090, Lj0g3v0044469, Lj4g3v1769440, Lj1g3v1686680, Lj5g3v1538670, Lj3g3v0950550, Lj6g3v0029960, Lj0g3v0190929, Lj5g3v1415370, Lj3g3v3752230, Lj0g3v0075629, Lj0g3v0237279, Lj3g3v0429250,
Lj1g3v0604990, Lj4g3v1107420, Lj4g3v1787040, Lj0g3v0009779, Lj0g3v0038559, Lj0g3v0216429, Lj0g3v0252579, Lj6g3v0607210, Lj0g3v0284359, Lj5g3v0706430, Lj6g3v0753250, Lj1g3v4931680, Lj1g3v4081920, Lj0g3v0171129, Lj6g3v2275010, Lj3g3v0428710, Lj1g3v4830320, Lj4g3v0473390, Lj4g3v1329190, Lj4g3v0422980, Lj0g3v0187149, Lj0g3v0257379, Lj4g3v2573570, Lj2g3v2843640, Lj0g3v0248559,
Lj0g3v0234929, Lj1g3v1182260, Lj4g3v0484340, Lj6g3v1589760, Lj3g3v1487190, Lj0g3v0090429, Lj0g3v0280319, Lj2g3v0039120, Lj0g3v0011249, Lj4g3v1287250, Lj3g3v0948920, Lj0g3v0114059, Lj0g3v0014029, Lj0g3v0192429, Lj0g3v0288119, Lj0g3v0189699, Lj6g3v0000030, Lj1g3v0765590, Lj6g3v1077520, Lj0g3v0120669, Lj2g3v0621340, Lj1g3v5033400, Lj4g3v0095160, Lj1g3v1525980, Lj3g3v0824710,
Lj1g3v1063590, Lj2g3v0714990, Lj2g3v1670880, Lj3g3v2309700, Lj5g3v1174240, Lj4g3v0685420, Lj0g3v0065489, Lj5g3v0962360, Lj6g3v2006240, Lj1g3v1786390, Lj3g3v3188370, Lj0g3v0078519, Lj0g3v0200419, Lj0g3v0036049, Lj1g3v4752940, Lj5g3v0526380, Lj0g3v0140339, Lj3g3v2780570, Lj1g3v0786170, Lj1g3v2922850, Lj1g3v0488870, Lj0g3v0054489, Lj6g3v1201210, Lj0g3v0099489, Lj1g3v2922890,
Lj3g3v2888560, Lj0g3v0133409, Lj6g3v1018350, Lj0g3v0124469, Lj0g3v0250399, Lj1g3v2358960, Lj2g3v0063640, Lj2g3v0489010, Lj3g3v2779510, Lj1g3v3846950, Lj0g3v0217249, Lj1g3v3443750, Lj0g3v0084419, Lj2g3v0276760, Lj1g3v1243790, Lj5g3v1014690, Lj4g3v3099450, Lj0g3v0256779, Lj1g3v1842270, Lj0g3v0004699, Lj3g3v1933100, Lj1g3v4081730, Lj0g3v0153249, Lj5g3v0254460, Lj4g3v1091710,
Lj4g3v2731600, Lj2g3v0632480, Lj0g3v0186369, Lj2g3v0914360, Lj0g3v0125479, Lj3g3v1933130, Lj0g3v0104519, Lj0g3v0090349, Lj4g3v2826850, Lj0g3v0103399, Lj3g3v1193470, Lj0g3v0247929, Lj4g3v2287060, Lj4g3v1334790, Lj1g3v1049420, Lj5g3v0977300, Lj0g3v0015999, Lj2g3v3372970, Lj0g3v0070729, Lj0g3v0141559, Lj4g3v0506900, Lj3g3v0948930, Lj5g3v0931580, Lj1g3v2096180, Lj0g3v0180489,
Lj3g3v0423850, Lj5g3v1004350, Lj4g3v2000910, Lj5g3v0279070, Lj0g3v0202879, Lj1g3v4820040, Lj0g3v0080489, Lj1g3v0249950, Lj4g3v2093720, Lj0g3v0003099, Lj0g3v0206399, Lj1g3v2580820, Lj1g3v1363270, Lj1g3v3063870, Lj1g3v4730400, Lj4g3v0756950, Lj3g3v2062670, Lj0g3v0069729, Lj2g3v3302440, Lj0g3v0040689, Lj1g3v4931500, Lj0g3v0252569, Lj2g3v1647790, Lj6g3v0609530, Lj5g3v2112240,
Lj4g3v0385840, Lj2g3v1467790, Lj6g3v0508410, Lj3g3v0423870, Lj0g3v0149509, Lj0g3v0038199, Lj0g3v0153379, Lj0g3v0103379, Lj1g3v2110470, Lj6g3v0040360, Lj6g3v1995870, Lj0g3v0179999, Lj0g3v0218529, Lj0g3v0089099, Lj1g3v4955220, Lj4g3v1107660, Lj1g3v1787890, Lj3g3v1652360, Lj1g3v3405570, Lj1g3v0415350, Lj5g3v0085130, Lj0g3v0234319, Lj0g3v0229219, Lj5g3v2166100, Lj0g3v0109929,
Lj1g3v0415390, Lj4g3v1877060, Lj1g3v3608380, Lj5g3v2220290, Lj3g3v3701220, Lj0g3v0253019, Lj5g3v1003050, Lj2g3v2878400, Lj1g3v1363340, Lj3g3v3338170, Lj5g3v2045030, Lj3g3v1663530, Lj0g3v0039279, Lj4g3v1388880, Lj1g3v0411470, Lj0g3v0284469, Lj2g3v2171710, Lj0g3v0081489, Lj1g3v2580810, Lj3g3v2315210, Lj1g3v0672370, Lj1g3v0785920, Lj0g3v0073669, Lj1g3v4538800, Lj4g3v1583850,
Lj0g3v0217739, Lj0g3v0071819, Lj0g3v0059019, Lj1g3v4579420, Lj0g3v0062679, Lj4g3v0149450, Lj1g3v4955520, Lj3g3v1075150, Lj0g3v0026879, Lj0g3v0257049, Lj0g3v0186079, Lj0g3v0144959, Lj4g3v3093970, Lj0g3v0264109, Lj1g3v5020970, Lj1g3v4764570, Lj2g3v1349290, Lj2g3v1438490, Lj0g3v0154619, Lj0g3v0190869, Lj0g3v0004179, Lj0g3v0140319, Lj4g3v2023900, Lj0g3v0143089, Lj5g3v0615450,
Lj1g3v4921060.3, Lj1g3v3329540, Lj4g3v0654840, Lj0g3v0080339, Lj3g3v0966160, Lj0g3v0089599, Lj2g3v2017450, Lj0g3v0033249, Lj3g3v3376290, Lj1g3v0415130, Lj1g3v1385170, Lj0g3v0158819, Lj3g3v0424030, Lj6g3v0819010, Lj4g3v1329160, Lj4g3v1090660, Lj5g3v1015320, Lj2g3v0276540, Lj0g3v0239069, Lj6g3v1691320, Lj1g3v5033420, Lj4g3v1273550, Lj5g3v1529840, Lj6g3v1065840, Lj4g3v0768700,
Lj3g3v0428410, Lj0g3v0281639, Lj6g3v0519470, Lj1g3v1664460, Lj4g3v1877070, Lj0g3v0277189, Lj0g3v0080499, Lj1g3v3443700, Lj1g3v4551330, Lj0g3v0202379.2, Lj0g3v0076259, Lj3g3v1680430, Lj2g3v2511060, Lj2g3v0932670, Lj1g3v0415410, Lj0g3v0045419, Lj0g3v0209509, Lj0g3v0012459, Lj0g3v0260159, Lj0g3v0004169, Lj0g3v0145089, Lj0g3v0123459, Lj0g3v0258019, Lj1g3v4434220, Lj0g3v0034719,
Lj5g3v0255630, Lj0g3v0178889, Lj1g3v1787420, Lj1g3v0682850.5, Lj5g3v0085090, Lj2g3v0636770, Lj0g3v0282139, Lj5g3v2182270, Lj4g3v2225710, Lj0g3v0141649, Lj1g3v3642160, Lj3g3v0966310
